# Protein biosynthesis > ribosome biogenesis

Organism: Chlamydomonas reinhardtii
Source: MapMan bin assignment (PLAZA 5.0)

Protein biosynthesis > ribosome biogenesis > rRNA biosynthesis (25):
CHLRE_16g679450v5, CHLRE_06g275100v5, CHLRE_16g649600v5, CHLRE_09g398104v5, CHLRE_10g441400v5, CHLRE_01g002201v5, CHLRE_06g248800v5, CHLRE_02g077300v5, CHLRE_12g528950v5, CHLRE_03g172950v5, CHLRE_01g031750v5, CHLRE_04g218300v5, CHLRE_02g095121v5, CHLRE_01g032250v5, CHLRE_07g323550v5, CHLRE_05g238900v5, CHLRE_05g237700v5, CHLRE_12g525200v5, CHLRE_02g095400v5, CHLRE_17g729050v5, CHLRE_01g019200v5, CHLRE_10g467100v5, CHLRE_13g567850v5, CHLRE_01g042900v5, CHLRE_06g249250v5

Protein biosynthesis > ribosome biogenesis > large ribosomal subunit (LSU) (79):
- CHLRE_01g000600v5 (uncharacterized protein)
- CHLRE_01g007051v5 (ribosomal protein L40)
- CHLRE_01g011000v5 (ribosomal protein L6)
- CHLRE_01g017500v5 (uncharacterized protein)
- CHLRE_01g020950v5 (uncharacterized protein)
- CHLRE_01g027000v5 (ribosomal protein L11)
- CHLRE_01g040000v5 (ribosomal protein L26)
- CHLRE_01g047750v5 (ribosomal protein L18a)
- CHLRE_02g075700v5 (ribosomal protein L19)
- CHLRE_02g091100v5 (ribosomal protein L15)
- CHLRE_02g101350v5 (uncharacterized protein)
- CHLRE_02g104650v5 (uncharacterized protein)
- CHLRE_02g115200v5 (ribosomal protein L27a)
- CHLRE_02g143050v5 (uncharacterized protein)
- CHLRE_03g161800v5 (uncharacterized protein)
- CHLRE_03g197000v5 (uncharacterized protein)
- CHLRE_03g207050v5 (ribosomal protein L29)
- CHLRE_04g211800v5 (ribosomal protein L23)
- CHLRE_04g218850v5 (uncharacterized protein)
- CHLRE_06g251350v5 (uncharacterized protein)
- CHLRE_06g257150v5 (ribosomal protein L37a)
- CHLRE_06g261700v5 (uncharacterized protein)
- CHLRE_06g273413v5 (uncharacterized protein)
- CHLRE_06g278135v5 (uncharacterized protein)
- CHLRE_06g282500v5 (ribosomal protein L23a)
- CHLRE_06g289550v5 (ribosomal protein L32)
- CHLRE_06g310700v5 (ribosomal protein L36a;uncharacterized protein)
- CHLRE_07g325712v5 (uncharacterized protein)
- CHLRE_07g325746v5 (ribosomal protein L38)
- CHLRE_07g340050v5 (uncharacterized protein)
- CHLRE_07g347300v5 (uncharacterized protein)
- CHLRE_07g347400v5 (uncharacterized protein)
- CHLRE_07g348250v5 (uncharacterized protein)
- CHLRE_07g351750v5 (uncharacterized protein)
- CHLRE_07g357850v5 (ribosomal protein L22)
- CHLRE_08g368500v5 (uncharacterized protein)
- CHLRE_09g388200v5 (ribosomal protein L10)
- CHLRE_09g391652v5 (uncharacterized protein)
- CHLRE_09g397697v5 (ribosomal protein L4)
- CHLRE_10g417700v5 (ribosomal protein L3)
- CHLRE_10g417950v5 (uncharacterized protein)
- CHLRE_10g420750v5 (ribosomal protein L30)
- CHLRE_10g430400v5 (ribosomal protein L37)
- CHLRE_10g450879v5 (uncharacterized protein)
- CHLRE_10g459250v5 (ribosomal protein L35a)
- CHLRE_10g459500v5 (uncharacterized protein)
- CHLRE_10g459600v5 (uncharacterized protein)
- CHLRE_11g467578v5 (uncharacterized protein)
- CHLRE_12g484050v5 (uncharacterized protein)
- CHLRE_12g489153v5 (ribosomal protein L31)
- CHLRE_12g494050v5 (ribosomal protein L9)
- CHLRE_12g507300v5 (uncharacterized protein)
- CHLRE_12g512600v5 (ribosomal protein L18)
- CHLRE_12g520500v5 (uncharacterized protein)
- CHLRE_12g528750v5 (ribosomal protein L12)
- CHLRE_12g529651v5 (ribosomal protein L7a)
- CHLRE_12g532550v5 (ribosomal protein L13a)
- CHLRE_12g533050v5 (uncharacterized protein)
- CHLRE_12g535851v5 (ribosomal protein L8)
- CHLRE_12g537800v5 (uncharacterized protein)
- CHLRE_13g564950v5 (uncharacterized protein)
- CHLRE_13g568900v5 (ribosomal protein L17)
- CHLRE_13g585150v5 (uncharacterized protein)
- CHLRE_13g604650v5 (uncharacterized protein)
- CHLRE_14g617900v5 (ribosomal protein L35)
- CHLRE_14g621450v5 (ribosomal protein L5)
- CHLRE_14g630100v5 (ribosomal protein L13)
- CHLRE_15g640250v5 (uncharacterized protein)
- CHLRE_16g659600v5 (uncharacterized protein)
- CHLRE_16g661050v5 (ribosomal protein L34)
- CHLRE_16g683793v5 (uncharacterized protein)
- CHLRE_17g701200v5 (ribosomal protein L14;uncharacterized protein)
- CHLRE_17g701650v5 (ribosomal protein L27)
- CHLRE_17g710100v5 (uncharacterized protein)
- CHLRE_17g716400v5 (uncharacterized protein)
- CHLRE_17g718650v5 (uncharacterized protein)
- CHLRE_17g726650v5 (uncharacterized protein)
- CHLRE_17g734628v5 (uncharacterized protein)
- CHLRE_17g738300v5 (uncharacterized protein)

Protein biosynthesis > ribosome biogenesis > small ribosomal subunit (SSU) (62):
- CHLRE_06g254150v5 (uncharacterized protein)
- CHLRE_06g308250v5 (ribosomal protein S4)
- CHLRE_13g573351v5 (ribosomal protein S16)
- CHLRE_05g234637v5 (ribosomal protein S15a)
- CHLRE_12g502800v5 (uncharacterized protein)
- CHLRE_01g063267v5 (uncharacterized protein)
- CHLRE_16g683500v5 (uncharacterized protein)
- CHLRE_07g344050v5 (uncharacterized protein)
- CHLRE_08g358556v5 (ribosomal protein S29;uncharacterized protein)
- CHLRE_08g382500v5 (ribosomal protein S25)
- CHLRE_12g498250v5 (ribosomal protein S17)
- CHLRE_01g068377v5 (uncharacterized protein)
- CHLRE_01g052200v5 (uncharacterized protein)
- CHLRE_16g682300v5 (ribosomal protein S26)
- CHLRE_13g573050v5 (uncharacterized protein)
- CHLRE_02g106600v5 (ribosomal protein S19)
- CHLRE_07g331900v5 (ribosomal protein S13)
- CHLRE_11g478966v5 (uncharacterized protein)
- CHLRE_12g549700v5 (uncharacterized protein)
- CHLRE_04g214503v5 (ribosomal protein S12;uncharacterized protein)
- CHLRE_06g255950v5 (uncharacterized protein)
- CHLRE_08g370601v5 (uncharacterized protein)
- CHLRE_06g272800v5 (ribosomal protein S8)
- CHLRE_06g273600v5 (ribosomal protein S27a)
- CHLRE_16g660150v5 (uncharacterized protein)
- CHLRE_10g438700v5 (uncharacterized protein)
- CHLRE_03g203450v5 (ribosomal protein S21)
- CHLRE_10g466250v5 (uncharacterized protein)
- CHLRE_13g606850v5 (uncharacterized protein)
- CHLRE_06g278222v5 (uncharacterized protein)
- CHLRE_06g260850v5 (uncharacterized protein)
- CHLRE_12g529400v5 (ribosomal protein S27 isoform A)
- CHLRE_07g332800v5 (uncharacterized protein)
- CHLRE_03g196850v5 (uncharacterized protein)
- CHLRE_10g432800v5 (ribosomal protein Sa)
- CHLRE_12g510450v5 (ribosomal protein S28)
- CHLRE_09g411100v5 (ribosomal protein S10;uncharacterized protein)
- CHLRE_08g359750v5 (uncharacterized protein)
- CHLRE_07g318702v5 (uncharacterized protein)
- CHLRE_11g478950v5 (uncharacterized protein)
- CHLRE_13g568650v5 (ribosomal protein S3a)
- CHLRE_08g360900v5 (ribosomal protein S15)
- CHLRE_03g170750v5 (uncharacterized protein)
- CHLRE_12g504200v5 (ribosomal protein S23)
- CHLRE_10g428750v5 (uncharacterized protein)
- CHLRE_02g145250v5 (ribosomal protein S27 isoform B)
- CHLRE_06g272950v5 (ribosomal protein S18)
- CHLRE_01g039250v5 (ribosomal protein S2;uncharacterized protein)
- CHLRE_12g498900v5 (ribosomal protein S7)
- CHLRE_06g290950v5 (uncharacterized protein)
- CHLRE_09g400650v5 (ribosomal protein S6)
- CHLRE_06g278175v5 (uncharacterized protein)
- CHLRE_03g159900v5 (uncharacterized protein)
- CHLRE_11g480150v5 (ribosomal protein S14)
- CHLRE_16g666301v5 (ribosomal protein S30)
- CHLRE_02g146000v5 (uncharacterized protein)
- CHLRE_10g442000v5 (uncharacterized protein)
- CHLRE_12g514500v5 (ribosomal protein S11)
- CHLRE_02g102250v5 (ribosomal protein S3)
- CHLRE_10g454100v5 (uncharacterized protein)
- CHLRE_10g456200v5 (ribosomal protein S24)
- CHLRE_02g081550v5 (uncharacterized protein)

Protein biosynthesis > ribosome biogenesis > ribosome assembly (1):
- CHLRE_16g685900v5 (uncharacterized protein)

Identifier: 17.1
Parent bin: Protein biosynthesis
Child terms with annotated genes: Protein biosynthesis > ribosome biogenesis > rRNA biosynthesis (25); Protein biosynthesis > ribosome biogenesis > large ribosomal subunit (LSU) (79); Protein biosynthesis > ribosome biogenesis > small ribosomal subunit (SSU) (62); Protein biosynthesis > ribosome biogenesis > ribosome assembly (1)
